Bacterial chemotaxis - Aquaspirillum sp. LM1
KEGG pathway aql02030
Organism: Aquaspirillum sp. LM1 (Prokaryotes > Bacteria > Betaproteobacteria > Aquaspirillum)
Genes are placed on KEGG's reference pathway by orthology. The organism may not use every step.
Only part of this genome's gene assignments is listed here.
Class: Cellular Processes > Cell motility

Chemotaxis is the process by which cells sense chemical gradients in their environment and then move towards more favorable conditions. In chemotaxis, events at the receptors control autophosphorylation of the CheA histidine kinase, and the phosphohistidine is the substrate for the response regulator CheY, which catalyzes the transfer of the phosphoryl group to a conserved aspartate. The resulting CheY-P can interact with the switch mechanism in the motor. This interaction causes a change in behavior, such as in direction or speed of rotation of flagella.

## Interactions and regulation (reference wiring, genes placed by orthology)
- BXU06_03260 [cheA]/BXU06_14465 [cheA] activates BXU06_10105 [cheB]/BXU06_14440 [cheB] and BXU06_03280 [cheV] by phosphorylation.
- BXU06_10105 [cheB]/BXU06_14440 [cheB] activates and inhibits BXU06_05550 [mcp] group (BXU06_05550 [mcp], BXU06_05670 [mcp], BXU06_05710 [mcp], BXU06_05745 [mcp], BXU06_09940 [mcp], BXU06_09990 [mcp], BXU06_11175 [mcp], BXU06_13890 [mcp], BXU06_15325 [mcp]) by demethylation.
- BXU06_05550 [mcp] group activates BXU06_03260 [cheA]/BXU06_14465 [cheA].
- BXU06_03295 [cheD]/BXU06_14445 [cheD] activates BXU06_05550 [mcp] group.
- BXU06_02990 [cheR]/BXU06_14450 [cheR] activates and inhibits BXU06_05550 [mcp] group by methylation.

## Genes
- BXU06_02990: chemotaxis protein CheR [K00575; EC 2.1.1.80]
- BXU06_14450: SAM-dependent methyltransferase [K00575; EC 2.1.1.80]
- BXU06_05550: chemotaxis protein [K03406]
- BXU06_05670: hypothetical protein [K03406]
- BXU06_05710: hypothetical protein [K03406]
- BXU06_05745: hypothetical protein [K03406]
- BXU06_09940: chemotaxis protein [K03406]
- BXU06_09990: hypothetical protein [K03406]
- BXU06_11175: hypothetical protein [K03406]
- BXU06_13890: hypothetical protein [K03406]
- BXU06_15325: hypothetical protein [K03406]
- BXU06_03260: chemotaxis protein CheA [K03407; EC 2.7.13.3]
- BXU06_14465: chemotaxis protein CheA [K03407; EC 2.7.13.3]
- BXU06_03295: hypothetical protein [K03411; EC 3.5.1.44]
- BXU06_14445: chemotaxis protein CheD [K03411; EC 3.5.1.44]
- BXU06_10105: chemotaxis protein CheB [K03412; EC 3.1.1.61, 3.5.1.44]
- BXU06_14440: chemotaxis response regulator protein-glutamate methylesterase [K03412; EC 3.1.1.61, 3.5.1.44]
- BXU06_03280: fused signal transduction protein/response regulator [K03415]
